D-ribose degradation in Scheffersomyces stipitis CBS 6054

Class: Carbohydrate metabolism. Proteins placed by automatic annotation (unreviewed entries).

Sub-pathway: D-ribose 5-phosphate from beta-D-ribopyranose
Step 2 of 2: ribokinase (EC 2.7.1.15). Genes: RBK1 (PICST_75489, A3GI10)
  D-ribose + ATP = D-ribose 5-phosphate + ADP + H(+) [RHEA:13697]
